Thiamine diphosphate biosynthesis in Staphylococcus piscifermentans

Class: Cofactor biosynthesis. Proteins placed by automatic annotation (unreviewed entries).

Sub-pathway: 4-methyl-5-(2-phosphoethyl)-thiazole from 5-(2-hydroxyethyl)-4-methylthiazole
Step 1 of 1: hydroxyethylthiazole kinase (EC 2.7.1.50). Genes: thiM (SPI02_20840, A0A239TTB0)
  5-(2-hydroxyethyl)-4-methylthiazole + ATP = 4-methyl-5-(2-phosphooxyethyl)-thiazole + ADP + H(+) [RHEA:24212]

Sub-pathway: thiamine phosphate from 4-amino-2-methyl-5-diphosphomethylpyrimidine and 4-methyl-5-(2-phosphoethyl)-thiazole
Step 1 of 1: thiamine phosphate synthase (EC 2.5.1.3). Genes: thiE (SPI02_20850, A0A239TTA3)
  2-[(2R,5Z)-2-carboxy-4-methylthiazol-5(2H)-ylidene]ethyl phosphate + 4-amino-2-methyl-5-(diphosphooxymethyl)pyrimidine + 2 H(+) = thiamine phosphate + CO2 + diphosphate [RHEA:47844]
  2-(2-carboxy-4-methylthiazol-5-yl)ethyl phosphate + 4-amino-2-methyl-5-(diphosphooxymethyl)pyrimidine + 2 H(+) = thiamine phosphate + CO2 + diphosphate [RHEA:47848]
  4-methyl-5-(2-phosphooxyethyl)-thiazole + 4-amino-2-methyl-5-(diphosphooxymethyl)pyrimidine + H(+) = thiamine phosphate + diphosphate [RHEA:22328]

Not placed at a step:
Member: glycine oxidase (EC 1.4.3.19). Genes: SPI02_14530 (A0A239TKA3)
  glycine + O2 + H2O = glyoxylate + H2O2 + NH4(+) [RHEA:11532]
Member: tRNA uracil 4-sulfurtransferase (EC 2.8.1.4). Genes: thiI (SPI02_09060, A0A239U2R4)
  [ThiI sulfur-carrier protein]-S-sulfanyl-L-cysteine + a uridine in tRNA + 2 reduced [2Fe-2S]-[ferredoxin] + ATP + H(+) = [ThiI sulfur-carrier protein]-L-cysteine + a 4-thiouridine in tRNA + 2 oxidized [2Fe-2S]-[ferredoxin] + AMP + diphosphate [RHEA:24176]
  [ThiS sulfur-carrier protein]-C-terminal Gly-Gly-AMP + S-sulfanyl-L-cysteinyl-[cysteine desulfurase] + AH2 = [ThiS sulfur-carrier protein]-C-terminal-Gly-aminoethanethioate + L-cysteinyl-[cysteine desulfurase] + A + AMP + 2 H(+) [RHEA:43340]
Member: phosphomethylpyrimidine synthase (EC 4.1.99.17). Genes: thiC (SPI02_04870, A0A239UA33)
  5-amino-1-(5-phospho-beta-D-ribosyl)imidazole + S-adenosyl-L-methionine = 4-amino-2-methyl-5-(phosphooxymethyl)pyrimidine + CO + 5'-deoxyadenosine + formate + L-methionine + 3 H(+) [RHEA:24840]
Member: thiazole synthase (EC 2.8.1.10). Genes: thiG (SPI02_14510, A0A239TLJ2)
  [ThiS sulfur-carrier protein]-C-terminal-Gly-aminoethanethioate + 2-iminoacetate + 1-deoxy-D-xylulose 5-phosphate = [ThiS sulfur-carrier protein]-C-terminal Gly-Gly + 2-[(2R,5Z)-2-carboxy-4-methylthiazol-5(2H)-ylidene]ethyl phosphate + 2 H2O + H(+) [RHEA:26297]
Member: aminopyrimidine aminohydrolase (EC 3.5.99.2). Genes: SPI02_23090 (A0A239TIK2), tenA (SPI02_20820, A0A239TUA3)
  4-amino-5-aminomethyl-2-methylpyrimidine + H2O = 4-amino-5-hydroxymethyl-2-methylpyrimidine + NH4(+) [RHEA:31799]
  thiamine + H2O = 5-(2-hydroxyethyl)-4-methylthiazole + 4-amino-5-hydroxymethyl-2-methylpyrimidine + H(+) [RHEA:17509]
